16bestgem Ectocarpus fasciculatus MALE: pheomelanin biosynthesis
Organism: Ectocarpus fasciculatus
7 reactions and 2 genes.

1. L-Tyrosine,L-dopa:oxygen oxidoreductase
   L-tyrosine + dioxygen => dopaquinone + H2O  (cytosol)
   Genes: (E_fasciculatus_M_contig222_7501_1) or (E_fasciculatus_M_contig191_6004_1)

2. R08848
   dopaquinone + L-cysteine => 5-S-cysteinyldopa  (cytosol)

3. RXN-18895
   5-S-cysteinyldopa + dopaquinone => 5-S-cysteinyldopaquinone + L-dopa  (cytosol)

4. RXN-18896
   5-S-cysteinyldopaquinone => 7-[(2S)-2-amino-2-carboxylatoethyl]-5-hydroxy-2H-1,4-benzothiazine-3-carboxylate + H2O + H+  (cytosol)

5. RXN-18894
   2-S-cysteinyldopa + dopaquinone => 2-S-cysteinyldopaquinone + L-dopa  (cytosol)

6. RXN-18897
   2-S-cysteinyldopaquinone => 8-[(2S)-2-amino-2-carboxylatoethyl]-5-hydroxy-2H-1,4-benzothiazine-3-carboxylate + H2O + H+  (cytosol)

7. RXN-18899
   dopaquinone + L-cysteine => 2-S-cysteinyldopa  (cytosol)